S-adenosyl-L-methionine biosynthesis in Paenibacillus nanensis

Class: Amino-acid biosynthesis. Proteins placed by automatic annotation (unreviewed entries).

Sub-pathway: S-adenosyl-L-methionine from L-methionine
Step 1 of 1: methionine adenosyltransferase (EC 2.5.1.6). Genes: metK (D3P08_18500, A0A3A1URD2)
  L-methionine + ATP + H2O = S-adenosyl-L-methionine + phosphate + diphosphate [RHEA:21080]
